Aromatic Compound degradation in Pseudorhodobacter wandonensis KCTC 23672
Subsystem of EMBL GEMs Pseudorhodobacter wandonensis KCTC 23672, a genome-scale metabolic model of Pseudorhodobacter wandonensis KCTC 23672. It holds 4 reactions and 1 gene.
The model file names no subsystems; reactions are grouped by the subsystem or pathway that their identifiers have in BiGG, VMH, KEGG or MetaCyc, so a group may be only a fragment of its pathway.

1. Benzoylsuccinyl-CoA thiolase (BSCT)
   CoA + 4 H+ + O-Succinylbenzoyl-CoA <=> Succinyl-CoA + Benzoyl-CoA  (cytosol)

2. Succinyl:benzoate CoA transferase (SUCBZT1)
   4 H+ + Succinyl-CoA + Benzoate <=> Succinate + Benzoyl-CoA  (cytosol)

3. Benzaldehyde dehydrogenase (BZDH), EC 1.2.1.29
   H2O + NAD+ + Benzaldehyde => 2 H+ + NADH + Benzoate  (cytosol)
   Genes: WP_050523321.1

4. VNDH 2 (VNDH_2), EC 1.2.1.64
   H2O + NAD+ + 4-Hydroxybenzaldehyde => 4-Hydroxybenzoate + 2 H+ + NADH  (cytosol)
   Genes: WP_050523321.1